Pathway: Glycerolipid metabolism - Varroa jacobsoni
KEGG pathway vja00561
Organism: Varroa jacobsoni (Eukaryotes > Animals > other Arthropods > Chelicerates)
Derived from the reference map by orthology, which does not show that the pathway is active here.
Class: Metabolism > Lipid metabolism

[Acylglycerol degradation (module M00098, complete in this genome)]
(1) Triacylglycerol => 1,2-Diacyl-sn-glycerol. Triacylglycerol + H2O <=> 1,2-Diacyl-sn-glycerol + Fatty acid (R02250, EC 3.1.1.3). Catalysed by pancreatic triacylglycerol lipase: 111263315; pancreatic lipase-related protein 2: 111259209, 111261582; gastric triacylglycerol lipase: 111273980.
(2) 1,2-Diacyl-sn-glycerol => 1-Acylglycerol. 1,2-Diacyl-sn-glycerol + H2O <=> 1-Acylglycerol + Fatty acid (R02687, EC 3.1.1.3). Catalysed by pancreatic triacylglycerol lipase: 111263315; pancreatic lipase-related protein 2: 111259209, 111261582; gastric triacylglycerol lipase: 111273980.
(3) 1-Acylglycerol => Glycerol. 1-Acylglycerol + H2O <=> Glycerol + Fatty acid (R01351, EC 3.1.1.23). Catalysed by acylglycerol lipase: 111274003; abhydrolase domain-containing protein 16A: 111271455.

[Triacylglycerol biosynthesis (module M00089, partly present)]
(1) sn-Glycerol 3-phosphate => 1-Acyl-sn-glycerol 3-phosphate. sn-Glycerol 3-phosphate + Acyl-CoA <=> 1-Acyl-sn-glycerol 3-phosphate + CoA (R00851, EC 2.3.1.15). Catalysed by glycerol-3-phosphate O-acyltransferase 1/2: 111266581; glycerol-3-phosphate O-acyltransferase 3/4: Gpat4 (111270263).
(2) 1-Acyl-sn-glycerol 3-phosphate => Phosphatidate. Phosphatidate + CoA <=> 1-Acyl-sn-glycerol 3-phosphate + Acyl-CoA (R02241, EC 2.3.1.51). Catalysed by lysophospholipid acyltransferase 1/2: 111268955, 111262635, 111265978; lysophosphatidic acid acyltransferase / lysophosphatidylinositol acyltransferase: 111270503; lysophosphatidiate acyltransferase: 111269864, 111261944, 111261945.
(3) Phosphatidate => 1,2-Diacyl-sn-glycerol. Phosphatidate + H2O <=> 1,2-Diacyl-sn-glycerol + Orthophosphate (R02239, EC 3.1.3.4). Catalysed by phospholipid phosphatase: 111260763, 111267933; phosphatidate phosphatase LPIN: Lpin (111263440); diacylglycerol diphosphate phosphatase / phosphatidate phosphatase: 111271208.
(4) 1,2-Diacyl-sn-glycerol => Triacylglycerol. Reaction R02251. No gene is listed for this step.

[Further reactions]
* Glycerol => sn-Glycerol 3-phosphate. ATP + Glycerol <=> ADP + sn-Glycerol 3-phosphate (R00847, EC 2.7.1.30). Catalysed by glycerol kinase: Gk1 (111261678).
* 1-Acylglycerol => 1-Acyl-sn-glycerol 3-phosphate. ATP + 1-Acylglycerol <=> ADP + 1-Acyl-sn-glycerol 3-phosphate (R02757, EC 2.7.1.94). Catalysed by acylglycerol kinase: Mulk (111260856).
* 1-Acylglycerol => 1,2-Diacyl-sn-glycerol. Acyl-CoA + 1-Acylglycerol <=> CoA + 1,2-Diacyl-sn-glycerol (R03755, EC 2.3.1.22). Catalysed by 2-acylglycerol O-acyltransferase 2: 111262316; 2-acylglycerol O-acyltransferase 1: 111259830, 111258597.
* 1,2-Diacyl-sn-glycerol => Phosphatidate. ATP + 1,2-Diacyl-sn-glycerol <=> ADP + Phosphatidate (R02240, EC 2.7.1.107). Catalysed by diacylglycerol kinase (ATP): 111261893, 111272566.
* 1-Acylglycerol => 1,2-Diacyl-sn-glycerol. 2,3-Dehydroacyl-CoA + 1-Acylglycerol <=> CoA + 1,2-Diacyl-sn-glycerol (R03756, EC 2.3.1.22). Catalysed by 2-acylglycerol O-acyltransferase 2: 111262316; 2-acylglycerol O-acyltransferase 1: 111259830, 111258597.
* Glycerone => Glycerone phosphate. ATP + Glycerone <=> ADP + Glycerone phosphate (R01011, EC 2.7.1.29). Catalysed by triose/dihydroxyacetone kinase / FAD-AMP lyase (cyclizing): 111268934.
* Glycerol <=> D-Glyceraldehyde. Glycerol + NAD+ <=> D-Glyceraldehyde + NADH + H+ (R01036, EC 1.1.1.21). Catalysed by aldehyde reductase: 111260139.
* D-Glyceraldehyde <=> D-Glycerate. D-Glyceraldehyde + NAD+ + H2O <=> D-Glycerate + NADH + H+ (R01752, EC 1.2.1.3). Catalysed by aldehyde dehydrogenase (NAD+): 111261316, 111272954, Aldh (111267446); aldehyde dehydrogenase family 7 member A1: Aldh7A1 (111266963).
* D-Glycerate => 2-Phospho-D-glycerate. D-Glycerate + ATP <=> 2-Phospho-D-glycerate + ADP (R08572, EC 2.7.1.165). Catalysed by glycerate 2-kinase: 111263009.
* Glycerol <=> D-Glyceraldehyde. Glycerol + NADP+ <=> D-Glyceraldehyde + NADPH + H+ (R01041, EC 1.1.1.21). Catalysed by aldehyde reductase: 111260139.

[Modules complete in this genome]
* Acylglycerol degradation (M00098)
